One subsystem of Gut microbiome atlas model msp_0550, a genome-scale metabolic model of unclassified Lachnospiraceae (metagenomic species pangenome msp_0550): 14 reactions.
The model file names no subsystems; reactions are grouped by the subsystem or pathway that their identifiers have in BiGG, VMH, KEGG or MetaCyc, so a group may be only a fragment of its pathway.

1. 5,6,7,8-Tetrahydrofolate:NAD+ oxidoreductase, EC 1.5.1.3
   NADH + H+ + Dihydrofolate => NAD + Tetrahydrofolate  (cytosol)

2. Formate:tetrahydrofolate ligase (ADP-forming), EC 3.5.4.9, 6.3.4.3
   ATP + Formate + Tetrahydrofolate => ADP + Phosphate + 10-Formyltetrahydrofolate  (cytosol)

3. 5,10-Methenyltetrahydrofolate 5-hydrolase(decyclizing), EC 3.5.4.9, 6.3.4.3
   H2O + 5-10-Methenyltetrahydrofolate <=> H+ + 10-Formyltetrahydrofolate  (cytosol)

4. 10-Formyltetrahydrofolate:L-methionyl-tRNA N-formyltransferase, EC 2.1.2.9
   10-Formyltetrahydrofolate + L-Methionyl-tRNA => H+ + Tetrahydrofolate + N-Formylmethionyl-tRNA  (cytosol)

5. dihydrofolate reductase, EC 1.5.1.3
   2 NADP + Tetrahydrofolate => 2 NADPH + 2 H+ + Folate  (cytosol)

6. 5,6,7,8-Tetrahydrofolate:NAD+ oxidoreductase, EC 1.5.1.3
   2 NAD + Tetrahydrofolate <=> 2 NADH + 2 H+ + Folate  (cytosol)

7. 5,6,7,8-Tetrahydrofolate:NADP+ oxidoreductase, EC 1.5.1.3
   NADPH + H+ + Dihydrofolate => NADP + Tetrahydrofolate  (cytosol)

8. 5,10-methylenetetrahydrofolate:NADP+ oxidoreductase, EC 1.5.1.5
   NADP + 5-10-Methylenetetrahydrofolate <=> NADPH + 5-10-Methenyltetrahydrofolate  (cytosol)

9. rxn03005, EC 2.1.2.2
   H2O + 5-10-Methenyltetrahydrofolate + GAR => 2 H+ + Tetrahydrofolate + N-Formyl-GAR  (cytosol)

10. 5-methyltetrahydrofolate:NADP+ oxidoreductase, EC 1.5.1.20, 1.7.99.5
   NADPH + H+ + 5-10-Methylenetetrahydrofolate => NADP + 5-Methyltetrahydrofolate  (cytosol)

11. Dihydrofolate:NAD+ oxidoreductase, EC 1.5.1.3
   NAD + Dihydrofolate => NADH + H+ + Folate  (cytosol)

12. Dihydrofolate:NADP+ oxidoreductase, EC 1.5.1.3
   NADP + Dihydrofolate => NADPH + H+ + Folate  (cytosol)

13. 5-Formyltetrahydrofolate cyclo-ligase (ADP-forming), EC 6.3.3.2
   ATP + 5-Formyltetrahydrofolate => ADP + Phosphate + 5-10-Methenyltetrahydrofolate  (cytosol)

14. 5-methyltetrahydrofolate:NAD+ oxidoreductase, EC 1.5.1.20
   NADH + H+ + 5-10-Methylenetetrahydrofolate => NAD + 5-Methyltetrahydrofolate  (cytosol)

Subsystem: One carbon pool by folate